One subsystem of 293424.5 (emmamglass/bacterialvaginosis_interactions), a genome-scale metabolic model of uncultured Gardnerella sp.: 5 reactions and 4 genes.
The model file names no subsystems; reactions are grouped by the subsystem or pathway that their identifiers have in BiGG, VMH, KEGG or MetaCyc, so a group may be only a fragment of its pathway.
Gene identifiers with a prefix, such as gva:HMPREF0424_0330, appear to be sequence matches in KEGG and can belong to other species.

reaction | equation | compartment | EC | gene rule | PMID
Nicotinate Phosphoribosyltransferase | Nicotinate ribonucleotide + PPi <=> PRPP + Niacin | cytosol | 2.4.2.11 | gva:HMPREF0424_0330 or aaxa:NCTC10138_01451 | -
Nicotinamidase | Nicotinamide + H2O <=> NH3 + Niacin | cytosol | 3.5.1.19, 3.5.1.4 | tep:TepRe1_1603 | -
Nad(P)(+) Transhydrogenase (B-Specific) | NAD + NADPH <=> NADH + NADP | cytosol | 1.6.1.1, 1.6.1.2, 1.6.1.3 | lxx:Lxx22580 | -
ATP:NAD+ 2'-phosphotransferase | ATP + NAD <=> NADP + ADP + H+ | cytosol | 2.7.1.23 | - | -
ATP:nicotinamide-nucleotide adenylyltransferase | ATP + Nicotinamide ribonucleotide <=> NAD + PPi | cytosol | 2.7.7.1, 2.7.7.18 | - | -

Subsystem: Nicotinate and nicotinamide metabolism